Pathway: Pantothenate and CoA biosynthesis - Acinetobacter defluvii
KEGG pathway adv00770
Organism: Acinetobacter defluvii (Prokaryotes > Bacteria > other Gammaproteobacteria > Acinetobacter)
The steps and any description are KEGG's general ones. This genome's genes are matched to them by orthology.
Class: Metabolism > Metabolism of cofactors and vitamins

Coenzyme A biosynthesis, pantothenate => CoA (module M00120, complete in this genome)
1. Pantothenate => D-4'-Phosphopantothenate. ATP + Pantothenate <=> ADP + D-4'-Phosphopantothenate (R03018, EC 2.7.1.33). Catalysed by type III pantothenate kinase: DJ533_14930.
2. D-4'-Phosphopantothenate => (R)-4'-Phosphopantothenoyl-L-cysteine. CTP + D-4'-Phosphopantothenate + L-Cysteine <=> CMP + Diphosphate + (R)-4'-Phosphopantothenoyl-L-cysteine (R04231, EC 6.3.2.5). Catalysed by phosphopantothenoylcysteine decarboxylase / phosphopantothenate---cysteine ligase: coaBC (DJ533_16145).
3. (R)-4'-Phosphopantothenoyl-L-cysteine => Pantetheine 4'-phosphate. (R)-4'-Phosphopantothenoyl-L-cysteine <=> Pantetheine 4'-phosphate + CO2 (R03269, EC 4.1.1.36). Catalysed by phosphopantothenoylcysteine decarboxylase / phosphopantothenate---cysteine ligase: coaBC.
4. Pantetheine 4'-phosphate <=> Dephospho-CoA. ATP + Pantetheine 4'-phosphate <=> Diphosphate + Dephospho-CoA (R03035, EC 2.7.7.3). Catalysed by pantetheine-phosphate adenylyltransferase: coaD (DJ533_06125).
5. Dephospho-CoA => CoA. ATP + Dephospho-CoA <=> ADP + CoA (R00130, EC 2.7.1.24). Catalysed by dephospho-CoA kinase: DJ533_17440.

Pantothenate biosynthesis, valine/L-aspartate => pantothenate (module M00119, partly present)
1. L-Valine <=> 3-Methyl-2-oxobutanoic acid. L-Valine + 2-Oxoglutarate <=> 3-Methyl-2-oxobutanoic acid + L-Glutamate (R01214, EC 2.6.1.42). Catalysed by branched-chain amino acid aminotransferase: DJ533_05570.
2. 3-Methyl-2-oxobutanoic acid => 2-Dehydropantoate. 5,10-Methylenetetrahydrofolate + 3-Methyl-2-oxobutanoic acid + H2O <=> Tetrahydrofolate + 2-Dehydropantoate (R01226, EC 2.1.2.11). Catalysed by 3-methyl-2-oxobutanoate hydroxymethyltransferase: panB (DJ533_15760).
3. 2-Dehydropantoate <=> (R)-Pantoate. Reaction R02472. No gene is listed for this step.
4. New starting compound: L-Aspartate => beta-Alanine. L-Aspartate <=> beta-Alanine + CO2 (R00489, EC 4.1.1.11). Catalysed by aspartate 1-decarboxylase: DJ533_06545.
5. (R)-Pantoate + beta-Alanine => Pantothenate. ATP + (R)-Pantoate + beta-Alanine <=> AMP + Diphosphate + Pantothenate (R02473, EC 6.3.2.1). Catalysed by pantoate--beta-alanine ligase: DJ533_15755.

Further reactions
3-Aminopropanal => beta-Alanine. 3-Aminopropanal + NAD+ + H2O <=> beta-Alanine + NADH + H+ (R00904, EC 1.2.1.3). Catalysed by aldehyde dehydrogenase (NAD+): DJ533_01705, DJ533_16225.
Pantetheine 4'-phosphate <=> Dephospho-CoA. Dephospho-CoA + H2O <=> Pantetheine 4'-phosphate + AMP (R03036, EC 3.6.1.9). Catalysed by nucleoside triphosphate diphosphatase: mazG (DJ533_15780).
CoA + Apo-[acyl-carrier protein] => Acyl-carrier protein + Adenosine 3',5'-bisphosphate. CoA + Apo-[acyl-carrier protein] <=> Adenosine 3',5'-bisphosphate + Acyl-carrier protein (R01625, EC 2.7.8.-). Catalysed by 4'-phosphopantetheinyl transferase: DJ533_15450.
Pyruvate => (S)-2-Acetolactate. (S)-2-Acetolactate + CO2 <=> 2 Pyruvate (R00226, EC 2.2.1.6). Catalysed by acetolactate synthase I/II/III large subunit: DJ533_15625; acetolactate synthase I/III small subunit: ilvN (DJ533_15620).
(S)-2-Acetolactate => (R)-2,3-Dihydroxy-3-methylbutanoate. (R)-2,3-Dihydroxy-3-methylbutanoate + NADP+ <=> (S)-2-Acetolactate + NADPH + H+ (R04439, EC 1.1.1.86). Catalysed by ketol-acid reductoisomerase: ilvC (DJ533_15615).
(R)-2,3-Dihydroxy-3-methylbutanoate => 3-Methyl-2-oxobutanoic acid. (R)-2,3-Dihydroxy-3-methylbutanoate <=> 3-Methyl-2-oxobutanoic acid + H2O (R04441, EC 4.2.1.9). Catalysed by dihydroxy-acid dehydratase: ilvD (DJ533_02675), ilvD (DJ533_02680).
Pantetheine => Pantetheine 4'-phosphate. ATP + Pantetheine <=> ADP + Pantetheine 4'-phosphate (R02971, EC 2.7.1.33). Catalysed by type III pantothenate kinase: DJ533_14930.
N-((R)-Pantothenoyl)-L-cysteine => (R)-4'-Phosphopantothenoyl-L-cysteine. ATP + N-((R)-Pantothenoyl)-L-cysteine <=> ADP + (R)-4'-Phosphopantothenoyl-L-cysteine (R04391, EC 2.7.1.33). Catalysed by type III pantothenate kinase: DJ533_14930.

Modules complete in this genome
Valine/isoleucine biosynthesis, pyruvate => valine / 2-oxobutanoate => isoleucine (M00019)
Coenzyme A biosynthesis, pantothenate => CoA (M00120)
